MapMan bin: Cytoskeleton organisation > plastid movement > WEB1-PMI2 actin filament reorganisation complex > component WEB1
Species: Trochodendron aralioides
Database: MapMan bin assignment (PLAZA 5.0)
Identifier: 20.5.7.1
Parent bin: Cytoskeleton organisation > plastid movement > WEB1-PMI2 actin filament reorganisation complex

Genes assigned to this bin (1):
- TAR625G0055
